A KEGG organism pathway
Organism: Asparagus officinalis (garden asparagus) (Eukaryotes > Plants > Monocots > Asparagus family)
Derived from the reference map by orthology, which does not show that the pathway is active here.
Only part of this genome's gene assignments is listed here.

[Reactions]
* Nitrite => Ammonia. Ammonia + 2 H2O + 6 Oxidized ferredoxin <=> Nitrite + 6 Reduced ferredoxin + 6 H+ (R00790, EC 1.7.7.1). Catalysed by ferredoxin-nitrite reductase: 109846283.
* Ammonia => L-Glutamine. ATP + L-Glutamate + Ammonia <=> ADP + Orthophosphate + L-Glutamine (R00253, EC 6.3.1.2). Catalysed by glutamine synthetase: 109820495, 109844495, 109849342, 109851277.
* L-Glutamine => L-Glutamate. 2 L-Glutamate + 2 Oxidized ferredoxin <=> L-Glutamine + 2-Oxoglutarate + 2 Reduced ferredoxin + 2 H+ (R00021, EC 1.4.7.1). Catalysed by glutamate synthase (ferredoxin): 109849057.
* L-Glutamate <=> Ammonia. L-Glutamate + NAD+ + H2O <=> 2-Oxoglutarate + Ammonia + NADH + H+ (R00243, EC 1.4.1.3). Catalysed by glutamate dehydrogenase (NAD(P)+): 109826055, 109832968.
* L-Glutamate <=> Ammonia. L-Glutamate + NADP+ + H2O <=> 2-Oxoglutarate + Ammonia + NADPH + H+ (R00248, EC 1.4.1.3, 1.4.1.4). Catalysed by glutamate dehydrogenase (NAD(P)+): 109826055, 109832968; glutamate dehydrogenase (NADP+): 109847197.
* L-Glutamine => L-Glutamate. 2 L-Glutamate + NAD+ <=> L-Glutamine + 2-Oxoglutarate + NADH + H+ (R00093, EC 1.4.1.14). Catalysed by glutamate synthase (NADH): 109840747.
* CO2 => HCO3-. HCO3- + H+ <=> CO2 + H2O (R10092, EC 4.2.1.1). Catalysed by carbonic anhydrase: 109832418, 109844795; carbonic anhydrase: 109824645, 109829439, 109834029, 109846434.
* HCO3- + Cyanate => Carbamate. Cyanate + H+ + HCO3- <=> CO2 + Carbamate (R03546, EC 4.2.1.104). Catalysed by cyanate lyase: 109836398.
* Formamide => Ammonia + Formate. Formamide + H2O <=> Formate + Ammonia (R00524, EC 3.5.1.49). Catalysed by formamidase: 109834183.

The pathway described above: Nitrogen metabolism - Asparagus officinalis (garden asparagus)
KEGG pathway aof00910
Class: Metabolism > Energy metabolism
